Target: A0A8I6A413
Organism: Rattus norvegicus (translated from human by orthology)
Evidence: text mining, prediction, high-throughput screens or automatic expansion of pathway diagrams; not curated as such by hand
Identifier: A0A8I6A413

Text-mined or predicted regulation:
- Esr1 regulates transcription of A0A8I6A413 [HTRIdb, PAZAR, DoRothEA confidence D; PMID 18414489]
- Transcription factors without a cited paper, each regulates transcription of A0A8I6A413: A0A8I5ZMQ8 [ENCODE-distal, PAZAR, DoRothEA confidence D]; A0A8I5ZPH2, Irf3, Irf9, Smad5 [ReMap, DoRothEA confidence D]; Cebpb, Max, Myc [ENCODE-proximal]; E2f4 [ARACNe-GTEx, PAZAR, DoRothEA confidence D]; E2f6, Ep300 [ENCODE-distal]; Egr1, Hnf4a, Mitf, Runx1, Tfap2c [PAZAR, DoRothEA confidence D]; Ets1 [PAZAR, ReMap, DoRothEA confidence B]; Fos [ENCODE-proximal, PAZAR, DoRothEA confidence D]